A KEGG organism pathway
Organism: Caldicellulosiruptor morganii (Prokaryotes > Bacteria > other Bacillota > Caldicellulosiruptor)
Genes are placed on KEGG's reference pathway by orthology. The organism may not use every step.

[Reaction sequence 1]
1. L-Glutamine => Carbamoyl phosphate. 2 ATP + L-Glutamine + HCO3- + H2O <=> 2 ADP + Orthophosphate + L-Glutamate + Carbamoyl phosphate (R00575, EC 6.3.5.5). Catalysed by carbamoyl-phosphate synthase large subunit: carB (OTK00_000925), carB (OTK00_001259); carbamoyl-phosphate synthase small subunit: carA (OTK00_000926).
2. Carbamoyl phosphate => N-Carbamoyl-L-aspartate. Carbamoyl phosphate + L-Aspartate <=> Orthophosphate + N-Carbamoyl-L-aspartate (R01397, EC 2.1.3.2). Catalysed by aspartate carbamoyltransferase catalytic subunit: OTK00_001262.
3. N-Carbamoyl-L-aspartate <=> (S)-Dihydroorotate. (S)-Dihydroorotate + H2O <=> N-Carbamoyl-L-aspartate (R01993, EC 3.5.2.3). Catalysed by dihydroorotase: OTK00_001261.
4. (S)-Dihydroorotate <=> Orotate. (S)-Dihydroorotate + NAD+ <=> Orotate + H+ + NADH (R01869, EC 1.3.1.14). Catalysed by dihydroorotate dehydrogenase electron transfer subunit: OTK00_001258; dihydroorotate dehydrogenase (NAD+) catalytic subunit: OTK00_001257.
5. Orotate + 5-Phospho-alpha-D-ribose 1-diphosphate <=> Orotidine 5'-phosphate. Orotidine 5'-phosphate + Diphosphate <=> Orotate + 5-Phospho-alpha-D-ribose 1-diphosphate (R01870, EC 2.4.2.10). Catalysed by orotate phosphoribosyltransferase: pyrE (OTK00_001255).
6. Orotidine 5'-phosphate => UMP. Orotidine 5'-phosphate <=> UMP + CO2 (R00965, EC 4.1.1.23). Catalysed by orotidine-5'-phosphate decarboxylase: pyrF (OTK00_001260).

[Reaction sequence 2 (genes listed for only part of it)]
1. UMP <=> UDP. ATP + UMP <=> ADP + UDP (R00158, EC 2.7.4.22). Catalysed by uridylate kinase: pyrH (OTK00_000802).
2. UDP <=> UTP. Reaction R00156. No gene is listed for this step.
3. UTP => CTP. ATP + UTP + Ammonia <=> ADP + Orthophosphate + CTP (R00571, EC 6.3.4.2). Catalysed by CTP synthase: OTK00_002370. Alternatively: ATP + UTP + L-Glutamine + H2O <=> ADP + Orthophosphate + CTP + L-Glutamate (R00573, EC 6.3.4.2). Catalysed by CTP synthase: OTK00_002370.
4. CTP <=> CDP. Reaction R00570. No gene is listed for this step.

[Reaction sequence 3 (genes listed for only part of it)]
1. UDP => dUDP. Reaction R02018. No gene is listed for this step.
2. dUDP <=> dUTP. Reaction R02331. No gene is listed for this step.
3. dUTP => dUMP. dUTP + H2O <=> dUMP + Diphosphate (R02100, EC 3.6.1.23). Catalysed by dUTP diphosphatase: dut (OTK00_001137).
4. dUMP => dTMP. 5,10-Methylenetetrahydrofolate + dUMP + NADPH + H+ <=> Tetrahydrofolate + dTMP + NADP+ (R06613, EC 2.1.1.148). Catalysed by thymidylate synthase (FAD): thyX (OTK00_000640).
5. dTMP => dTDP. ATP + dTMP <=> ADP + dTDP (R02094, EC 2.7.4.9). Catalysed by dTMP kinase: tmk (OTK00_000415).
6. dTDP <=> dTTP. Reaction R02093. No gene is listed for this step.

[Further reactions]
  Uracil => UMP. UMP + Diphosphate <=> Uracil + 5-Phospho-alpha-D-ribose 1-diphosphate (R00966, EC 2.4.2.9). Catalysed by uracil phosphoribosyltransferase: upp (OTK00_002032); pyrimidine operon attenuation protein / uracil phosphoribosyltransferase: pyrR (OTK00_001264).
  Uridine => UMP. ATP + Uridine <=> ADP + UMP (R00964, EC 2.7.1.48). Catalysed by uridine kinase: OTK00_000447.
  Uridine => UMP. UTP + Uridine <=> UDP + UMP (R00967). Catalysed by uridine kinase: OTK00_000447.
  Uridine => UMP. GTP + Uridine <=> GDP + UMP (R00968, EC 2.7.1.48). Catalysed by uridine kinase: OTK00_000447.
  Uridine => UMP. ITP + Uridine <=> IDP + UMP (R00970). Catalysed by uridine kinase: OTK00_000447.
  Uridine <=> Uracil. Uridine + Orthophosphate <=> Uracil + alpha-D-Ribose 1-phosphate (R01876, EC 2.4.2.2). Catalysed by pyrimidine-nucleoside phosphorylase: OTK00_000828.
  Uridine => UMP. dGTP + Uridine <=> dGDP + UMP (R01880). Catalysed by uridine kinase: OTK00_000447.
  Uridine => UMP. dTTP + Uridine <=> dTDP + UMP (R02097). Catalysed by uridine kinase: OTK00_000447.
  Uridine => UMP. dCTP + Uridine <=> dCDP + UMP (R02327). Catalysed by uridine kinase: OTK00_000447.
  Uridine => UMP. dUTP + Uridine <=> dUDP + UMP (R02332). Catalysed by uridine kinase: OTK00_000447.
  dUMP => dUDP. ATP + dUMP <=> ADP + dUDP (R02098, EC 2.7.4.9). Catalysed by dTMP kinase: tmk.
  Deoxyuridine <=> Uracil. Deoxyuridine + Orthophosphate <=> Uracil + 2-Deoxy-D-ribose 1-phosphate (R02484, EC 2.4.2.2). Catalysed by pyrimidine-nucleoside phosphorylase: OTK00_000828.
  Thymidine <=> Thymine + 2-Deoxy-D-ribose 1-phosphate. Thymidine + Orthophosphate <=> Thymine + 2-Deoxy-D-ribose 1-phosphate (R01570, EC 2.4.2.2). Catalysed by pyrimidine-nucleoside phosphorylase: OTK00_000828.
  dTTP => dTMP. dTTP + H2O <=> dTMP + Diphosphate (R11323, EC 3.6.1.9, 3.6.1.-). Catalysed by nucleoside triphosphate diphosphatase: mazG (OTK00_002018); nucleoside triphosphate pyrophosphatase: OTK00_001329.
  UTP => UMP. UTP + H2O <=> UMP + Diphosphate (R00662, EC 3.6.1.9, 3.6.1.-). Catalysed by nucleoside triphosphate diphosphatase: mazG; nucleoside triphosphate pyrophosphatase: OTK00_001329.
  UTP => dUTP. UTP + Formate <=> dUTP + CO2 + H2O (R11635, EC 1.1.98.6). Catalysed by ribonucleoside-triphosphate reductase (formate): OTK00_000483.
  CTP => CMP. CTP + H2O <=> CMP + Diphosphate (R00515, EC 3.6.1.9, 3.6.1.-). Catalysed by nucleoside triphosphate diphosphatase: mazG; nucleoside triphosphate pyrophosphatase: OTK00_001329.
  Cytosine <=> Cytidine. Cytidine + Orthophosphate <=> Cytosine + alpha-D-Ribose 1-phosphate (R02296, EC 2.4.2.2). Catalysed by pyrimidine-nucleoside phosphorylase: OTK00_000828.
  Cytidine => CMP. ATP + Cytidine <=> ADP + CMP (R00513, EC 2.7.1.48). Catalysed by uridine kinase: OTK00_000447.
  Cytidine => CMP. UTP + Cytidine <=> UDP + CMP (R00516). Catalysed by uridine kinase: OTK00_000447.
  CMP <=> CDP. ATP + CMP <=> ADP + CDP (R00512, EC 2.7.4.25). Catalysed by CMP/dCMP kinase: cmk (OTK00_001301).
  dCMP => dUMP. dCMP + H2O <=> dUMP + Ammonia (R01663, EC 3.5.4.12). Catalysed by dCMP deaminase: OTK00_002031.
  dCMP <=> dCDP. ATP + dCMP <=> ADP + dCDP (R01665, EC 2.7.4.25). Catalysed by CMP/dCMP kinase: cmk.
  Deoxycytidine => Deoxyuridine. Deoxycytidine + H2O <=> Deoxyuridine + Ammonia (R02485, EC 3.5.4.5). Catalysed by cytidine deaminase: cdd (OTK00_000826).
  Cytidine => CMP. GTP + Cytidine <=> GDP + CMP (R00517, EC 2.7.1.48). Catalysed by uridine kinase: OTK00_000447.
  Cytidine => CMP. dATP + Cytidine <=> dADP + CMP (R01548). Catalysed by uridine kinase: OTK00_000447.
  Cytidine => Uridine. Cytidine + H2O <=> Uridine + Ammonia (R01878, EC 3.5.4.5). Catalysed by cytidine deaminase: cdd.
  Cytidine => CMP. dGTP + Cytidine <=> dGDP + CMP (R02091). Catalysed by uridine kinase: OTK00_000447.
  Cytidine => CMP. dCTP + Cytidine <=> dCDP + CMP (R02371). Catalysed by uridine kinase: OTK00_000447.
  Cytidine => CMP. dUTP + Cytidine <=> dUDP + CMP (R02372). Catalysed by uridine kinase: OTK00_000447.
  CTP => dCTP. CTP + Formate <=> dCTP + CO2 + H2O (R11636, EC 1.1.98.6). Catalysed by ribonucleoside-triphosphate reductase (formate): OTK00_000483.
  2',3'-Cyclic UMP => 3'-UMP. 2',3'-Cyclic UMP + H2O <=> 3'-UMP (R03538, EC 3.1.4.16). Catalysed by 2',3'-cyclic-nucleotide 2'-phosphodiesterase: OTK00_000988.
  2',3'-Cyclic CMP => 3'-CMP. 2',3'-Cyclic CMP + H2O <=> 3'-CMP (R03929, EC 3.1.4.16). Catalysed by 2',3'-cyclic-nucleotide 2'-phosphodiesterase: OTK00_000988.

[Compounds on the reference map, across all species]
UDP; DNA; RNA; CMP; CTP; L-Glutamine; UTP; Urea; beta-Alanine; UMP; Uracil; CDP; 5-Phospho-alpha-D-ribose 1-diphosphate; Carbamoyl phosphate; Thymine; Thymidine; 3-Oxopropanoate; dCMP; Orotate; Uridine; (S)-Dihydroorotate; dTDP; dTMP; dUMP; Cytosine; Malonate; 5,6-Dihydrouracil; N-Carbamoyl-L-aspartate; dCTP; dTTP; dUTP; Cytidine; Deoxyuridine; 2-Deoxy-D-ribose 1-phosphate; dCDP; Barbiturate; Deoxycytidine; 3',5'-Cyclic CMP; 3-Hydroxypropanoate; Orotidine 5'-phosphate; Pseudouridine 5'-phosphate; (R)-3-Amino-2-methylpropanoate; dUDP; 3'-UMP; Carbamate; Pseudouridine; Methylmalonate; 2',3'-Cyclic CMP; 2',3'-Cyclic UMP; 5-Methylcytosine; 3-Ureidopropionate; 5-Hydroxymethyldeoxycytidylate; 5-Methylbarbiturate; 3'-CMP; P1,P4-Bis(5'-uridyl) tetraphosphate; 2'-Deoxy-5-hydroxymethylcytidine-5'-diphosphate; 2'-Deoxy-5-hydroxymethylcytidine-5'-triphosphate; 3-Oxo-3-ureidopropanoate; (Z)-3-Ureidoacrylate peracid; (Z)-3-Peroxyaminoacrylate; Aminoacrylate; Ureidoacrylate; 3-Oxo-3-ureidoisobutyrate; (R)-5,6-Dihydrothymine; (R)-3-Ureidoisobutyrate; 3',5'-Cyclic UMP

The pathway described above: Pyrimidine metabolism - Caldicellulosiruptor morganii
KEGG pathway cmor00240
Class: Metabolism > Nucleotide metabolism

[Related pathways]
  Pentose phosphate pathway; Arginine biosynthesis; Alanine, aspartate and glutamate metabolism; Valine, leucine and isoleucine degradation; beta-Alanine metabolism
